# Biotin metabolism - Pseudomyxococcus hansupus
KEGG pathway mym00780
Organism: Pseudomyxococcus hansupus (Prokaryotes > Bacteria > Myxococcota > Pseudomyxococcus)
Genes are placed on KEGG's reference pathway by orthology. The organism may not use every step.
Class: Metabolism > Metabolism of cofactors and vitamins

Biotin (vitamin H or vitamin B7) is the essential cofactor of biotin-dependent carboxylases, such as pyruvate carboxylase and acetyl-CoA carboxylase. Mammals cannot synthesize biotin, while in bacteria, fungi, and plants it is synthesized from pimelate thioester through different pathways. In E. coli and many organisms, pimelate thioester is derived from malonyl-ACP. The pathway starts with the methylation to malonyl-ACP methyl ester, followed by the fatty acid chain elongation cycle to form pimeloyl-ACP methyl ester, which is then demethylated to form pimeloyl-ACP. Pimeloyl-ACP is converted to biotin through the final four steps in the biotin bicyclic ring assembly, which are conserved among biotin-producing organisms. In B. subtilis, biotin is derived from pimeloyl-ACP formed by oxidative cleavage of long-chain acyl-ACPs. Some bacteria synthesize biotin from pimeloyl-CoA derived from pimelate. Biotin is covalently attached to biotin-dependent carboxylase by biotin protein ligase, also known as holocarboxylase synthase in mammals, to form an active holocarboxylase. After degradation of the biotinylated carboxylase into biocytin, it is further degraded by biotinidase to release free biotin, which is recycled in holocarboxylase synthesis. Biotin is catabolized by beta-oxidation of the valeric acid side chain or oxidation of sulfur in the heterocyclic ring.

## Biotin biosynthesis, pimeloyl-ACP/CoA => biotin (module M00123, complete in this genome)
1) Pimeloyl-[acyl-carrier protein] => 8-Amino-7-oxononanoate. Pimeloyl-[acyl-carrier protein] + L-Alanine <=> 8-Amino-7-oxononanoate + Acyl-carrier protein + CO2 (R10124, EC 2.3.1.47). Catalysed by 8-amino-7-oxononanoate synthase: A176_005734, A176_003186.
2) New starting compound: Pimeloyl-CoA => 8-Amino-7-oxononanoate. Pimeloyl-CoA + L-Alanine <=> 8-Amino-7-oxononanoate + CoA + CO2 (R03210, EC 2.3.1.47). Catalysed by 8-amino-7-oxononanoate synthase: A176_005734, A176_003186.
3) 8-Amino-7-oxononanoate => 7,8-Diaminononanoate. S-Adenosyl-L-methionine + 8-Amino-7-oxononanoate <=> S-Adenosyl-4-methylthio-2-oxobutanoate + 7,8-Diaminononanoate (R03231, EC 2.6.1.62). Catalysed by adenosylmethionine---8-amino-7-oxononanoate aminotransferase: A176_006677.
4) 7,8-Diaminononanoate => Dethiobiotin. ATP + 7,8-Diaminononanoate + CO2 <=> ADP + Orthophosphate + Dethiobiotin (R03182, EC 6.3.3.3). Catalysed by dethiobiotin synthetase: A176_005733.
5) Dethiobiotin => Biotin. Dethiobiotin + Sulfur donor + 2 S-Adenosyl-L-methionine + 2 e- + 2 H+ <=> Biotin + 2 L-Methionine + 2 5'-Deoxyadenosine (R01078, EC 2.8.1.6). Catalysed by biotin synthase: A176_005735.

## Pimeloyl-ACP biosynthesis, BioC-BioH pathway, malonyl-ACP => pimeloyl-ACP (module M00572, partly present)
1) Malonyl-[acyl-carrier protein] => Malonyl-[acp] methyl ester. Reaction R09543. No gene is listed for this step.
2) Malonyl-[acp] methyl ester => 3-Ketoglutaryl-[acp] methyl ester. Malonyl-[acp] methyl ester + Malonyl-[acyl-carrier protein] <=> 3-Ketoglutaryl-[acp] methyl ester + CO2 + Acyl-carrier protein (R10115, EC 2.3.1.179, 2.3.1.41). Catalysed by 3-oxoacyl-[acyl-carrier-protein] synthase I: A176_001625, A176_007271, A176_007403, A176_004149; 3-oxoacyl-[acyl-carrier-protein] synthase II: A176_000489, A176_000493, A176_000494, A176_002124, A176_004236, A176_001932, A176_000488, A176_002588, A176_001035.
3) 3-Ketoglutaryl-[acp] methyl ester => 3-Hydroxyglutaryl-[acp] methyl ester. 3-Ketoglutaryl-[acp] methyl ester + NADPH + H+ <=> 3-Hydroxyglutaryl-[acp] methyl ester + NADP+ (R10116, EC 1.1.1.100). Catalysed by 3-oxoacyl-[acyl-carrier protein] reductase: A176_000490, A176_000491, A176_006064, A176_002122, A176_006784, A176_002532, A176_007296.
4) 3-Hydroxyglutaryl-[acp] methyl ester => Enoylglutaryl-[acp] methyl ester. 3-Hydroxyglutaryl-[acp] methyl ester <=> Enoylglutaryl-[acp] methyl ester + H2O (R10117, EC 4.2.1.59). Catalysed by 3-hydroxyacyl-[acyl-carrier-protein] dehydratase: A176_000492, A176_000496, A176_004235, A176_002167.
5) Enoylglutaryl-[acp] methyl ester => Glutaryl-[acp] methyl ester. Reaction R10118. No gene is listed for this step.
6) Glutaryl-[acp] methyl ester => 3-Ketopimeloyl-[acp] methyl ester. Glutaryl-[acp] methyl ester + Malonyl-[acyl-carrier protein] <=> 3-Ketopimeloyl-[acp] methyl ester + CO2 + Acyl-carrier protein (R10119, EC 2.3.1.179, 2.3.1.41). Catalysed by 3-oxoacyl-[acyl-carrier-protein] synthase I: A176_001625, A176_007271, A176_007403, A176_004149; 3-oxoacyl-[acyl-carrier-protein] synthase II: A176_000489, A176_000493, A176_000494, A176_002124, A176_004236, A176_001932, A176_000488, A176_002588, A176_001035.
7) 3-Ketopimeloyl-[acp] methyl ester => 3-Hydroxypimeloyl-[acp] methyl ester. 3-Ketopimeloyl-[acp] methyl ester + NADPH + H+ <=> 3-Hydroxypimeloyl-[acp] methyl ester + NADP+ (R10120, EC 1.1.1.100). Catalysed by 3-oxoacyl-[acyl-carrier protein] reductase: A176_000490, A176_000491, A176_006064, A176_002122, A176_006784, A176_002532, A176_007296.
8) 3-Hydroxypimeloyl-[acp] methyl ester => Enoylpimeloyl-[acp] methyl ester. 3-Hydroxypimeloyl-[acp] methyl ester <=> Enoylpimeloyl-[acp] methyl ester + H2O (R10121, EC 4.2.1.59). Catalysed by 3-hydroxyacyl-[acyl-carrier-protein] dehydratase: A176_000492, A176_000496, A176_004235, A176_002167.
9) Enoylpimeloyl-[acp] methyl ester => Pimeloyl-[acyl-carrier protein] methyl ester. Reaction R10122. No gene is listed for this step.
10) Pimeloyl-[acyl-carrier protein] methyl ester => Pimeloyl-[acyl-carrier protein]. Reaction R09725. No gene is listed for this step.

## Further reactions
- 8-Amino-7-(carboxyamino)nonanoate => Dethiobiotin. 8-Amino-7-(carboxyamino)nonanoate + ATP <=> Dethiobiotin + ADP + Orthophosphate (R12934, EC 6.3.3.3). Catalysed by dethiobiotin synthetase: A176_005733.
- Biotin => Biotinyl-5'-AMP. ATP + Biotin <=> Diphosphate + Biotinyl-5'-AMP (R01074, EC 6.3.4.15). Catalysed by BirA family transcriptional regulator, biotin operon repressor / biotin---[acetyl-CoA-carboxylase] ligase: A176_002752.
- Biotinyl-5'-AMP => Holo-[carboxylase]. Biotinyl-5'-AMP + Apo-[carboxylase] <=> AMP + Holo-[carboxylase] (R05145, EC 6.3.4.15). Catalysed by BirA family transcriptional regulator, biotin operon repressor / biotin---[acetyl-CoA-carboxylase] ligase: A176_002752.

## Compounds on the reference map, across all species
L-Lysine; Urea; Biotin; 7,8-Diaminononanoate; Pimeloyl-CoA; 8-Amino-7-oxononanoate; Malonyl-[acyl-carrier protein]; Biotinyl-CoA; Dethiobiotin; Pimelate; Biocytin; Biotinyl-5'-AMP; Holo-[carboxylase]; Malonyl-[acp] methyl ester; Pimeloyl-[acyl-carrier protein]; Pimeloyl-[acyl-carrier protein] methyl ester; 3-Ketoglutaryl-[acp] methyl ester; 3-Hydroxyglutaryl-[acp] methyl ester; Enoylglutaryl-[acp] methyl ester; Glutaryl-[acp] methyl ester; 3-Ketopimeloyl-[acp] methyl ester; 3-Hydroxypimeloyl-[acp] methyl ester; Enoylpimeloyl-[acp] methyl ester; Bisnorbiotin; Tetranorbiotin; Biotin sulfoxide; Biotin sulfone; Long-chain acyl-[acyl-carrier protein]; 8-Amino-7-(carboxyamino)nonanoate

## Modules complete in this genome
- Biotin biosynthesis, pimeloyl-ACP/CoA => biotin (M00123)

## Related pathways
- Fatty acid biosynthesis; Lysine degradation
